MapMan bin: Nucleotide metabolism > purines > catabolism
Species: Ceratophyllum demersum
Database: MapMan bin assignment (PLAZA 5.0)
Identifier: 6.1.5
Parent bin: Nucleotide metabolism > purines
Child terms with annotated genes: Nucleotide metabolism > purines > catabolism > 5'-nucleotidase (1); Nucleotide metabolism > purines > catabolism > ureidoglycolate amidohydrolase (1); Nucleotide metabolism > purines > catabolism > guanosine deaminase (GSDA) (4); Nucleotide metabolism > purines > catabolism > NSH1-NSH2 nucleoside hydrolase heterodimer (2); Nucleotide metabolism > purines > catabolism > xanthine dehydrogenase (XDH) (1); Nucleotide metabolism > purines > catabolism > urate oxidase (UOX) (1); Nucleotide metabolism > purines > catabolism > S-allantoin synthase (TTL) (1); Nucleotide metabolism > purines > catabolism > allantoinase (1); Nucleotide metabolism > purines > catabolism > allantoate amidohydrolase (AAH) (1); Nucleotide metabolism > purines > catabolism > ureidoglycine aminohydrolase (1)

Nucleotide metabolism > purines > catabolism > 5'-nucleotidase (1):
- CDE01G0519

Nucleotide metabolism > purines > catabolism > ureidoglycolate amidohydrolase (1):
- CDE06G2174

Nucleotide metabolism > purines > catabolism > guanosine deaminase (GSDA) (4):
CDE02G0212, CDE02G4249, CDE08G0243, CDE09G1126

Nucleotide metabolism > purines > catabolism > NSH1-NSH2 nucleoside hydrolase heterodimer (2):
CDE04G0596, CDE01G0117

Nucleotide metabolism > purines > catabolism > xanthine dehydrogenase (XDH) (1):
CDE05G3370

Nucleotide metabolism > purines > catabolism > urate oxidase (UOX) (1):
CDE02G2990

Nucleotide metabolism > purines > catabolism > S-allantoin synthase (TTL) (1):
CDE04G2879

Nucleotide metabolism > purines > catabolism > allantoinase (1):
- CDE09G0528

Nucleotide metabolism > purines > catabolism > allantoate amidohydrolase (AAH) (1):
CDE03G0346

Nucleotide metabolism > purines > catabolism > ureidoglycine aminohydrolase (1):
- CDE12G0966
